Glycerol degradation via glycerol kinase pathway in Aliiruegeria lutimaris

Class: Polyol metabolism. Proteins placed by automatic annotation (unreviewed entries).

Sub-pathway: sn-glycerol 3-phosphate from glycerol
Step 1 of 1: glycerol kinase (EC 2.7.1.30). Genes: glpK (SAMN04488026_100511, A0A1G8M3A5)
  glycerol + ATP = sn-glycerol 3-phosphate + ADP + H(+) [RHEA:21644]
